PGSC0003DMG400007951 targets
Solanum tuberosum, PlantRegMap

Method: promoter scan with the factor's binding motif, no further support

Genes with the motif in their promoter (896):
PGSC0003DMG400030328, PGSC0003DMG400042637, PGSC0003DMG400018500, PGSC0003DMG400007074, PGSC0003DMG400035637, PGSC0003DMG400026360, PGSC0003DMG400000667, PGSC0003DMG400042129, PGSC0003DMG400034308, PGSC0003DMG400043194, PGSC0003DMG400018141, PGSC0003DMG400025008, PGSC0003DMG400044126, DFR, PGSC0003DMG400035022, PGSC0003DMG400005723, PGSC0003DMG400012225, PGSC0003DMG400037765, PGSC0003DMG400002679, PGSC0003DMG400026611, PGSC0003DMG400026343, PGSC0003DMG400023803, PGSC0003DMG400042654, PGSC0003DMG402033888, PGSC0003DMG400016501,
PGSC0003DMG400018296, PGSC0003DMG400016155, PGSC0003DMG400038488, PGSC0003DMG400035749, PGSC0003DMG400008124, PGSC0003DMG400017892, PGSC0003DMG400044979, PGSC0003DMG400045740, PGSC0003DMG400001052, PGSC0003DMG400044804, PGSC0003DMG400000130, PGSC0003DMG400009947, PGSC0003DMG400038674, PGSC0003DMG400047279, PGSC0003DMG400046297, PGSC0003DMG400040341, PGSC0003DMG400025528, PGSC0003DMG402019086, PGSC0003DMG400042468, PGSC0003DMG400031323, PGSC0003DMG402030024, PGSC0003DMG400032262, PGSC0003DMG400038822, PGSC0003DMG400002014, PGSC0003DMG400024799,
PGSC0003DMG400020672, PGSC0003DMG400030571, PGSC0003DMG400019513, PGSC0003DMG400046015, PGSC0003DMG400000036, PGSC0003DMG400028926, PGSC0003DMG401014601, PGSC0003DMG400009799, PGSC0003DMG400037576, PGSC0003DMG400046879, PGSC0003DMG400031789, PGSC0003DMG400003844, PGSC0003DMG400038596, PGSC0003DMG400012405, PGSC0003DMG400008931, PGSC0003DMG400039833, PGSC0003DMG400016519, PGSC0003DMG400014438, PGSC0003DMG400040357, PGSC0003DMG400038398, PGSC0003DMG400018418, PGSC0003DMG400022771, PGSC0003DMG400037319, PGSC0003DMG400009128, PGSC0003DMG400041530,
PGSC0003DMG400019123, PGSC0003DMG400012876, PGSC0003DMG400040113, PGSC0003DMG400028594, PGSC0003DMG400042257, PGSC0003DMG400037238, PGSC0003DMG400047312, PGSC0003DMG402030729, PGSC0003DMG401000287, PGSC0003DMG400002227, PGSC0003DMG400015642, PGSC0003DMG400038978, PGSC0003DMG400040605, PGSC0003DMG400018724, PGSC0003DMG400035504, PGSC0003DMG400038767, PGSC0003DMG400037796, PGSC0003DMG401025960, PGSC0003DMG400004807, PGSC0003DMG400001765, PGSC0003DMG400035164, PGSC0003DMG400011337, PGSC0003DMG400016305, PGSC0003DMG400012687, PGSC0003DMG402019252,
PGSC0003DMG400013757, PGSC0003DMG400035105, PGSC0003DMG400037669, PGSC0003DMG400047345, PGSC0003DMG400016673, PGSC0003DMG400014507, PGSC0003DMG400040032, PGSC0003DMG400037539, PGSC0003DMG400000350, PGSC0003DMG400035034, PGSC0003DMG400008712, PGSC0003DMG400022283, PGSC0003DMG400008499, PGSC0003DMG400006081, PGSC0003DMG400035313, PGSC0003DMG400046818, PGSC0003DMG400036011, PGSC0003DMG400045782, PGSC0003DMG400017777, PGSC0003DMG400046041, PGSC0003DMG400014419, PGSC0003DMG400039766, PGSC0003DMG400030806, PGSC0003DMG400018956, PGSC0003DMG400038931,
PGSC0003DMG400015857, PGSC0003DMG400035100, PGSC0003DMG400007026, PGSC0003DMG400034809, PGSC0003DMG400039405, PGSC0003DMG400016281, PGSC0003DMG400013632, PGSC0003DMG400031151, PGSC0003DMG400036090, PGSC0003DMG400024267, PGSC0003DMG400035926, PGSC0003DMG400046001, PGSC0003DMG400036505, PGSC0003DMG400041289, PGSC0003DMG400041078, PGSC0003DMG400040811, PGSC0003DMG400015543, PGSC0003DMG400020140, PGSC0003DMG400037568, PGSC0003DMG400045409, PGSC0003DMG400045685, PGSC0003DMG400046339, PGSC0003DMG400037126, PGSC0003DMG400000161, PGSC0003DMG400007372,
PGSC0003DMG400003000, PGSC0003DMG400016634, PGSC0003DMG401018896, PGSC0003DMG400015236, PGSC0003DMG400007561, PGSC0003DMG400046372, PGSC0003DMG401003815, PGSC0003DMG400018429, PGSC0003DMG400020660, PGSC0003DMG400039180, PGSC0003DMG400021387, PGSC0003DMG400018428, PGSC0003DMG400007194, PGSC0003DMG400010265, PGSC0003DMG400033639, PGSC0003DMG400006918, PGSC0003DMG400030646, PGSC0003DMG400046497, PGSC0003DMG400026489, PGSC0003DMG400022406, PGSC0003DMG400042597, PGSC0003DMG400045128, PGSC0003DMG400043565, PGSC0003DMG400012480, PGSC0003DMG400003569,
PGSC0003DMG400037245, PGSC0003DMG400007128, PGSC0003DMG400018842, PGSC0003DMG400036508, PGSC0003DMG400034908, PGSC0003DMG400042939, PGSC0003DMG402006826, PGSC0003DMG400005867, PGSC0003DMG400002723, PGSC0003DMG400008158, PGSC0003DMG400019767, PGSC0003DMG400018269, PGSC0003DMG400023483, PGSC0003DMG400012943, PGSC0003DMG400045109, PGSC0003DMG400044169, PGSC0003DMG400026630, PGSC0003DMG400020386, PGSC0003DMG400013851, PGSC0003DMG400001329, PGSC0003DMG400014406, PGSC0003DMG402029312, PGSC0003DMG400001097, PGSC0003DMG400040503, PGSC0003DMG400021418,
PGSC0003DMG400005324, PGSC0003DMG400011732, PGSC0003DMG400043696, PGSC0003DMG400035581, PGSC0003DMG400031074, PGSC0003DMG402021239, PGSC0003DMG400022468, PGSC0003DMG400021140, PGSC0003DMG400006384, PGSC0003DMG400038698, PGSC0003DMG400013716, PGSC0003DMG400015736, PGSC0003DMG400046455, PGSC0003DMG400031040, PGSC0003DMG400034905, PGSC0003DMG400027385, PGSC0003DMG400039759, PGSC0003DMG400041921, PGSC0003DMG400009951, PGSC0003DMG400026701, PGSC0003DMG400035146, PGSC0003DMG400032132, PGSC0003DMG400014543, PGSC0003DMG400021807, PGSC0003DMG400047048,
PGSC0003DMG400022190, PGSC0003DMG402030647, PGSC0003DMG400030542, PGSC0003DMG401029222, PGSC0003DMG400029290, PGSC0003DMG400017609, PGSC0003DMG400040193, PGSC0003DMG400034647, PGSC0003DMG400039861, PGSC0003DMG400004373, PGSC0003DMG400013838, PGSC0003DMG400036010, PGSC0003DMG400027130, PGSC0003DMG400024061, PGSC0003DMG400018854, PGSC0003DMG400041423, PGSC0003DMG400022173, PGSC0003DMG400045055, PGSC0003DMG400034436, PGSC0003DMG400034375, PGSC0003DMG400036116, PGSC0003DMG400040678, PGSC0003DMG400016165, PGSC0003DMG400044375, PGSC0003DMG400018972,
PGSC0003DMG400001847, PGSC0003DMG400007279, PGSC0003DMG400034635, PGSC0003DMG400006170, PGSC0003DMG400026948, PGSC0003DMG400031122, PGSC0003DMG400010062, PGSC0003DMG400018560, PGSC0003DMG400002713, PGSC0003DMG400036249, PGSC0003DMG402010991, PGSC0003DMG402015315, PGSC0003DMG400028771, PGSC0003DMG400040438, PGSC0003DMG400030185, PGSC0003DMG400020496, PGSC0003DMG400037062, PGSC0003DMG400040492, PGSC0003DMG400035382, PGSC0003DMG401002701, PGSC0003DMG400042908, PGSC0003DMG400005969, PGSC0003DMG400046824, PGSC0003DMG400034404, PGSC0003DMG400027732,
PGSC0003DMG400032778, PGSC0003DMG400020009, PGSC0003DMG400008869, PGSC0003DMG400006470, PGSC0003DMG400016324, PGSC0003DMG402024163, PGSC0003DMG400017949, PGSC0003DMG400004895, PGSC0003DMG400035285, PGSC0003DMG400028464, PGSC0003DMG400021801, PGSC0003DMG401007736, PGSC0003DMG400007081, PGSC0003DMG400001726, PGSC0003DMG400044567, PGSC0003DMG400016008, PGSC0003DMG400034500, PGSC0003DMG400023512, PGSC0003DMG400043279, PGSC0003DMG400006094, PGSC0003DMG400003257, PGSC0003DMG400023037, PGSC0003DMG400039864, PGSC0003DMG400041732, PGSC0003DMG400042687,
PGSC0003DMG400021279, PGSC0003DMG400025169, PGSC0003DMG400035742, PGSC0003DMG400043013, PGSC0003DMG400021815, PGSC0003DMG400011399, PGSC0003DMG402023117, PGSC0003DMG400038382, PGSC0003DMG400009241, PGSC0003DMG400042584, PGSC0003DMG400035527, PGSC0003DMG400039305, PGSC0003DMG400039820, PGSC0003DMG400047024, PGSC0003DMG400030733, PGSC0003DMG400024482, PGSC0003DMG400036192, PGSC0003DMG400007857, PGSC0003DMG400018916, PGSC0003DMG400045558, PGSC0003DMG400038448, PGSC0003DMG400001817, PGSC0003DMG400031376, PGSC0003DMG400026216, PGSC0003DMG400007179,
PGSC0003DMG400039215, PGSC0003DMG400015724, PGSC0003DMG400039662, PGSC0003DMG400016196, PGSC0003DMG400006185, PGSC0003DMG400013765, PGSC0003DMG400038801, PGSC0003DMG400044874, PGSC0003DMG400002403, PGSC0003DMG400016004, PGSC0003DMG400001445, PGSC0003DMG403005669, PGSC0003DMG400018762, PGSC0003DMG400023095, PGSC0003DMG400041521, PGSC0003DMG400040917, PGSC0003DMG400012155, PGSC0003DMG400041550, PGSC0003DMG400001802, PGSC0003DMG400035911, PGSC0003DMG400035096, PGSC0003DMG400004273, PGSC0003DMG400018094, PGSC0003DMG400035250, PGSC0003DMG400032567,
PGSC0003DMG400026941, PGSC0003DMG400019387, PGSC0003DMG400017562, PGSC0003DMG400000049, PGSC0003DMG400046169, PGSC0003DMG400040779, PGSC0003DMG400046773, PGSC0003DMG400006040, PGSC0003DMG400005354, PGSC0003DMG400006190, PGSC0003DMG401028313, PGSC0003DMG400036858, PGSC0003DMG400044042, PGSC0003DMG400034894, PGSC0003DMG400000294, PGSC0003DMG400010911, PGSC0003DMG400045646, PGSC0003DMG400006331, PGSC0003DMG403027860, PGSC0003DMG400039858, PGSC0003DMG400004348, PGSC0003DMG400017543, PGSC0003DMG400045691, PGSC0003DMG400042108, PGSC0003DMG400020209,
PGSC0003DMG400035600, PGSC0003DMG401025057, PGSC0003DMG400042538, PGSC0003DMG400004176, PGSC0003DMG400045572, PGSC0003DMG400044985, PGSC0003DMG400029524, PGSC0003DMG402014189, PGSC0003DMG400033871, PGSC0003DMG400037122, PGSC0003DMG400015954, PGSC0003DMG400045070, PGSC0003DMG400011309, PGSC0003DMG400029263, PGSC0003DMG400029273, PGSC0003DMG400024166, PGSC0003DMG400046598, PGSC0003DMG400014276, PGSC0003DMG400012341, PGSC0003DMG400034653, PGSC0003DMG400047109, PGSC0003DMG400044090, PGSC0003DMG400015381, PGSC0003DMG401024975, PGSC0003DMG400034460,
PGSC0003DMG400017751, PGSC0003DMG400036603, PGSC0003DMG400004844, PGSC0003DMG400034463, PGSC0003DMG400027891, PGSC0003DMG400046587, PGSC0003DMG400045512, PGSC0003DMG400000167, PGSC0003DMG400040650, PGSC0003DMG401013914, PGSC0003DMG400044485, PGSC0003DMG400029384, PGSC0003DMG400043697, PGSC0003DMG400037488, PGSC0003DMG400022186, PGSC0003DMG400035707, PGSC0003DMG400010864, PGSC0003DMG400040135, PGSC0003DMG400041223, PGSC0003DMG400023689, PGSC0003DMG400015128, PGSC0003DMG400007913, PGSC0003DMG400002149, PGSC0003DMG400006954, PGSC0003DMG400042055,
PGSC0003DMG400011710, PGSC0003DMG400014816, PGSC0003DMG400036028, PGSC0003DMG400041257, PGSC0003DMG400029776, PGSC0003DMG400022528, PGSC0003DMG400024513, PGSC0003DMG400037722, PGSC0003DMG400009265, PGSC0003DMG400022467, PGSC0003DMG400010713, PGSC0003DMG400047284, PGSC0003DMG400035544, PGSC0003DMG400015612, PGSC0003DMG400006412, PGSC0003DMG400020936, PGSC0003DMG400019521, PGSC0003DMG400045080, PGSC0003DMG400017553, PGSC0003DMG400037011, PGSC0003DMG400030840, PGSC0003DMG400022706, PGSC0003DMG400026828, PGSC0003DMG400041207, PGSC0003DMG400026401,
PGSC0003DMG400023977, PGSC0003DMG400009010, PGSC0003DMG400011548, PGSC0003DMG400039277, PGSC0003DMG400001603, PGSC0003DMG400037467, PGSC0003DMG400021265, PGSC0003DMG400016279, PGSC0003DMG400039669, PGSC0003DMG400006780, PGSC0003DMG400044724, PGSC0003DMG400046056, PGSC0003DMG400000728, PGSC0003DMG400008927, PGSC0003DMG400005795, PGSC0003DMG400031097, PGSC0003DMG400036326, PGSC0003DMG400038893, PGSC0003DMG400017259, PGSC0003DMG400009931, PGSC0003DMG400007218, PGSC0003DMG400036402, PGSC0003DMG400034600, PGSC0003DMG400026238, PGSC0003DMG402016407,
PGSC0003DMG400003278, PGSC0003DMG400007817, PGSC0003DMG400025159, PGSC0003DMG400020829, PGSC0003DMG400045171, PGSC0003DMG400044306, PGSC0003DMG400023930, PGSC0003DMG400045265, PGSC0003DMG400037145, PGSC0003DMG400013852, PGSC0003DMG402011998, PGSC0003DMG400007581, PGSC0003DMG400035275, PGSC0003DMG402011202, PGSC0003DMG400002392, PGSC0003DMG400001789, PGSC0003DMG400021939, PGSC0003DMG400024803, PGSC0003DMG400011221, PGSC0003DMG400036753, PGSC0003DMG400004583, PGSC0003DMG400004055, PGSC0003DMG400046764, PGSC0003DMG400018315, PGSC0003DMG400045709,
PGSC0003DMG400029754, PGSC0003DMG400024216, PGSC0003DMG400038854, PGSC0003DMG401000083, PGSC0003DMG400047013, PGSC0003DMG400023875, PGSC0003DMG400038671, PGSC0003DMG402019533, PGSC0003DMG400036130, PGSC0003DMG400015112, PGSC0003DMG400018605, PGSC0003DMG400020431, PGSC0003DMG400021099, PGSC0003DMG400000398, PGSC0003DMG400008579, PGSC0003DMG400046448, PGSC0003DMG400000767, PGSC0003DMG400036426, PGSC0003DMG400032103, PGSC0003DMG400026717, PGSC0003DMG400034812, PGSC0003DMG400014420, PGSC0003DMG400044139, PGSC0003DMG400044408, PGSC0003DMG400029266,
PGSC0003DMG400039423, PGSC0003DMG400017954, PGSC0003DMG400026163, PGSC0003DMG400039717, PGSC0003DMG400037049, PGSC0003DMG401028588, PGSC0003DMG400028637, PGSC0003DMG400040234, PGSC0003DMG400044523, PGSC0003DMG400029750, PGSC0003DMG400026987, PGSC0003DMG400037888, PGSC0003DMG400045354, PGSC0003DMG400007144, PGSC0003DMG400045781, PGSC0003DMG400007742, PGSC0003DMG400036864, PGSC0003DMG400002303, PGSC0003DMG400000806, PGSC0003DMG400018451, PGSC0003DMG400021378, PGSC0003DMG400003334, PGSC0003DMG400022762, PGSC0003DMG400013311, PGSC0003DMG400041082,
PGSC0003DMG400028629, PGSC0003DMG403014139, PGSC0003DMG400020607, PGSC0003DMG400028630, PGSC0003DMG400034440, PGSC0003DMG400035246, PGSC0003DMG400009149, PGSC0003DMG400013366, PGSC0003DMG400021606, PGSC0003DMG400035158, PGSC0003DMG400044628, PGSC0003DMG400000150, PGSC0003DMG400018645, PGSC0003DMG400026552, PGSC0003DMG400001862, PGSC0003DMG400007865, PGSC0003DMG400037533, PGSC0003DMG402024096, PGSC0003DMG400046141, PGSC0003DMG402014514, PGSC0003DMG400019924, PGSC0003DMG400038935, PGSC0003DMG400047113, PGSC0003DMG400026583, PGSC0003DMG400024240,
PGSC0003DMG400016417, PGSC0003DMG400021931, PGSC0003DMG400036607, PGSC0003DMG400035883, PGSC0003DMG400008488, PGSC0003DMG400035690, PGSC0003DMG400005901, PGSC0003DMG400040829, PGSC0003DMG400017597, PGSC0003DMG400034509, PGSC0003DMG400017886, PGSC0003DMG400010853, PGSC0003DMG400036874, PGSC0003DMG400002955, PGSC0003DMG400040240, PGSC0003DMG400011166, PGSC0003DMG400022219, PGSC0003DMG400007977, PGSC0003DMG400017691, PGSC0003DMG400030052, PGSC0003DMG400008913, PGSC0003DMG400019832, PGSC0003DMG400006042, PGSC0003DMG400004538, PGSC0003DMG400028728,
PGSC0003DMG400010740, PGSC0003DMG400022988, PGSC0003DMG400005849, PGSC0003DMG400039746, PGSC0003DMG400019277, PGSC0003DMG402000528, PGSC0003DMG400008215, PGSC0003DMG400046347, PGSC0003DMG400036138, PGSC0003DMG400030824, PGSC0003DMG400039175, PGSC0003DMG400017966, PGSC0003DMG400009793, PGSC0003DMG400013357, PGSC0003DMG400021743, PGSC0003DMG400043617, PGSC0003DMG400008166, PGSC0003DMG400036181, PGSC0003DMG400029337, PGSC0003DMG400038489, PGSC0003DMG400017561, PGSC0003DMG400037782, PGSC0003DMG400018564, PGSC0003DMG401006284, PGSC0003DMG400016779,
PGSC0003DMG400021741, PGSC0003DMG400043424, PGSC0003DMG400040013, PGSC0003DMG400046441, PGSC0003DMG400042134, PGSC0003DMG400027940, PGSC0003DMG400036319, PGSC0003DMG400029965, PGSC0003DMG400002408, PGSC0003DMG400040040, PGSC0003DMG400016250, PGSC0003DMG400021932, PGSC0003DMG400036650, PGSC0003DMG400043502, PGSC0003DMG400002758, PGSC0003DMG400042533, PGSC0003DMG400017919, PGSC0003DMG402027166, PGSC0003DMG400028005, PGSC0003DMG400039949, PGSC0003DMG400035836, PGSC0003DMG400007282, PGSC0003DMG400038703, PGSC0003DMG400013095, PGSC0003DMG401028785,
PGSC0003DMG400018665, PGSC0003DMG400028511, PGSC0003DMG400007145, PGSC0003DMG400035826, PGSC0003DMG400011114, PGSC0003DMG400023936, PGSC0003DMG400020488, PGSC0003DMG400004861, PGSC0003DMG400030270, PGSC0003DMG400043699, PGSC0003DMG400011147, PGSC0003DMG400044824, PGSC0003DMG400034697, PGSC0003DMG400016555, PGSC0003DMG400029343, PGSC0003DMG400024246, PGSC0003DMG401030920, PGSC0003DMG400030441, PGSC0003DMG400020508, PGSC0003DMG402008350, PGSC0003DMG400006793, PGSC0003DMG400030853, PGSC0003DMG400044350, PGSC0003DMG400026392, PGSC0003DMG400038160,
PGSC0003DMG400020606, PGSC0003DMG400024339, PGSC0003DMG400010855, PGSC0003DMG400011216, PGSC0003DMG400046250, PGSC0003DMG400044155, PGSC0003DMG400023216, PGSC0003DMG400012129, PGSC0003DMG400021282, PGSC0003DMG400043797, PGSC0003DMG400046780, PGSC0003DMG400046072, PGSC0003DMG400029913, PGSC0003DMG400045739, PGSC0003DMG400001496, PGSC0003DMG400046055, PGSC0003DMG400047053, PGSC0003DMG400013973, PGSC0003DMG400025996, PGSC0003DMG400018569, PGSC0003DMG400043337, PGSC0003DMG400042489, PGSC0003DMG401023336, PGSC0003DMG400007645, PGSC0003DMG400020399,
PGSC0003DMG400015406, PGSC0003DMG400027723, PGSC0003DMG400035482, PGSC0003DMG400021702, PGSC0003DMG400011013, PGSC0003DMG400009499, PGSC0003DMG400022695, PGSC0003DMG400027710, PGSC0003DMG400042700, PGSC0003DMG400040995, PGSC0003DMG400026721, PGSC0003DMG400000365, PGSC0003DMG400039309, PGSC0003DMG400000867, PGSC0003DMG400002026, PGSC0003DMG400003129, PGSC0003DMG400045036, PGSC0003DMG400028643, PGSC0003DMG400023144, PGSC0003DMG400034764, PGSC0003DMG400009802, PGSC0003DMG400044571, PGSC0003DMG400042311, PGSC0003DMG400024717, PGSC0003DMG400041127,
PGSC0003DMG400030318, PGSC0003DMG400045550, PGSC0003DMG400044221, PGSC0003DMG400009808, PGSC0003DMG400006705, PGSC0003DMG400011552, PGSC0003DMG400044570, PGSC0003DMG400039353, PGSC0003DMG400016189, PGSC0003DMG400040428, PGSC0003DMG400023074, PGSC0003DMG400038409, PGSC0003DMG400034426, PGSC0003DMG400005151, PGSC0003DMG400035427, PGSC0003DMG400006387, PGSC0003DMG400029547, PGSC0003DMG400041507, PGSC0003DMG400006990, PGSC0003DMG400002225, PGSC0003DMG400021520, PGSC0003DMG400024810, PGSC0003DMG400021259, PGSC0003DMG400035205, PGSC0003DMG400032276,
PGSC0003DMG400009097, PGSC0003DMG400014666, PGSC0003DMG400028073, PGSC0003DMG400041191, PGSC0003DMG400044695, PGSC0003DMG400013468, PGSC0003DMG400042818, PGSC0003DMG400035916, NAC2, PGSC0003DMG400015424, PGSC0003DMG400024062, PGSC0003DMG400016785, PGSC0003DMG400046975, PGSC0003DMG400042702, PGSC0003DMG400025028, PGSC0003DMG400021348, PGSC0003DMG400037901, PGSC0003DMG400039887, PGSC0003DMG400030707, PGSC0003DMG400018919, PGSC0003DMG400041248, PGSC0003DMG400045555, PGSC0003DMG400034961, PGSC0003DMG400004662, PGSC0003DMG400042184,
PGSC0003DMG400025215, PGSC0003DMG400035873, PGSC0003DMG402028588, PGSC0003DMG400041130, PGSC0003DMG400034871, PGSC0003DMG400043191, PGSC0003DMG400018527, PGSC0003DMG400005293, PGSC0003DMG400041098, PGSC0003DMG400004204, PGSC0003DMG400040897, PGSC0003DMG400021626, PGSC0003DMG400041701, PGSC0003DMG400026963, PGSC0003DMG400027642, PGSC0003DMG400029845, PGSC0003DMG400001297, PGSC0003DMG400016367, PGSC0003DMG400044873, PGSC0003DMG400038001, PGSC0003DMG400039097, PGSC0003DMG400041807, PGSC0003DMG400043152, PGSC0003DMG400046467, PGSC0003DMG400047287,
PGSC0003DMG400038944, PGSC0003DMG400000718, PGSC0003DMG400027954, PGSC0003DMG400014809, PGSC0003DMG400006241, PGSC0003DMG400038891, PGSC0003DMG400039595, PGSC0003DMG400003291, PGSC0003DMG400028038, PGSC0003DMG400037679, PGSC0003DMG400004819, PGSC0003DMG400019871, PGSC0003DMG400023697, PGSC0003DMG400035800, PGSC0003DMG400001838, PGSC0003DMG400044077, PGSC0003DMG400005441, PGSC0003DMG400009555, PGSC0003DMG400002045, PGSC0003DMG400045817, PGSC0003DMG400026477, PGSC0003DMG400036366, PGSC0003DMG400035188, PGSC0003DMG400002766, PGSC0003DMG400046489,
PGSC0003DMG400008981, PGSC0003DMG400004243, PGSC0003DMG400035573, PGSC0003DMG400038514, PGSC0003DMG400004699, PGSC0003DMG400040204, PGSC0003DMG400035574, PGSC0003DMG400027682, PGSC0003DMG400009957, PGSC0003DMG400025683, PGSC0003DMG400013406, PGSC0003DMG401026419, PGSC0003DMG400001063, PGSC0003DMG400021318, PGSC0003DMG400015556, PGSC0003DMG400023071, PGSC0003DMG400036742, PGSC0003DMG400027365, PGSC0003DMG400020821, PGSC0003DMG400034793, PGSC0003DMG401024096, PGSC0003DMG400027236, PGSC0003DMG400017604, PGSC0003DMG400041904, PGSC0003DMG402032495,
PGSC0003DMG400021362, PGSC0003DMG400034387, PGSC0003DMG400046149, PGSC0003DMG400029540, PGSC0003DMG400033118, PGSC0003DMG400017772, PGSC0003DMG400017578, PGSC0003DMG400022460, PGSC0003DMG400008575, PGSC0003DMG400009231, PGSC0003DMG400002220, PGSC0003DMG400044177, PGSC0003DMG400014130, PGSC0003DMG400040691, PGSC0003DMG400001764, PGSC0003DMG400031428, PGSC0003DMG400044174, PGSC0003DMG400016880, PGSC0003DMG400004768, PGSC0003DMG400008142, PGSC0003DMG400044848, PGSC0003DMG400035672, PGSC0003DMG400034951, PGSC0003DMG400037005, PGSC0003DMG400017491,
PGSC0003DMG400038226, PGSC0003DMG400030721, PGSC0003DMG400025770, PGSC0003DMG400045587, PGSC0003DMG400038910, PGSC0003DMG400047011, PGSC0003DMG400001361, PGSC0003DMG400038806, PGSC0003DMG400044886, PGSC0003DMG400009573, PGSC0003DMG400042298, PGSC0003DMG400044577, PGSC0003DMG400042761, PGSC0003DMG400008262, PGSC0003DMG400038826, PGSC0003DMG400021818, PGSC0003DMG400019025, PGSC0003DMG400014722, PGSC0003DMG400005423, PGSC0003DMG400021302, PGSC0003DMG400005773
